Pathway: Propanoate metabolism - Candidatus Desulfofervidus auxilii
KEGG pathway daw00640
Organism: Candidatus Desulfofervidus auxilii (Prokaryotes > Bacteria > Thermodesulfobacteriota > Desulfofervidus)
Genes are placed on KEGG's reference pathway by orthology. The organism may not use every step.
Only part of this genome's gene assignments is listed here.
Class: Metabolism > Carbohydrate metabolism

Reactions:
  Propanoyl-CoA <=> Propionyladenylate. Propionyladenylate + CoA <=> AMP + Propanoyl-CoA (R00926, EC 6.2.1.1). Catalysed by acetyl-CoA synthetase: HS1_001693.
  Propionyladenylate <=> Propanoate. ATP + Propanoate <=> Diphosphate + Propionyladenylate (R01354, EC 6.2.1.1). Catalysed by acetyl-CoA synthetase: HS1_001693.
  Propanoate <=> Propanoyl-CoA. ATP + Propanoate + CoA <=> ADP + Orthophosphate + Propanoyl-CoA (R00920, EC 6.2.1.13). Catalysed by acetate---CoA ligase (ADP-forming): HS1_001207.
  Propanoyl-CoA => 2-Oxobutanoate. 2 Oxidized ferredoxin + 2-Oxobutanoate + CoA <=> 2 Reduced ferredoxin + Propanoyl-CoA + CO2 + 2 H+ (R01199, EC 1.2.7.1). Catalysed by pyruvate ferredoxin oxidoreductase alpha subunit: porA (HS1_001566); pyruvate ferredoxin oxidoreductase beta subunit: porB (HS1_001573); pyruvate ferredoxin oxidoreductase delta subunit: porD (HS1_001572); 2-oxoisovalerate/pyruvate ferredoxin oxidoreductase gamma subunit: porC (HS1_001571).
  Enzyme N6-(dihydrolipoyl)lysine => Enzyme N6-(lipoyl)lysine. Enzyme N6-(dihydrolipoyl)lysine + NAD+ <=> Enzyme N6-(lipoyl)lysine + NADH + H+ (R07618, EC 1.8.1.4). Catalysed by dihydrolipoyl dehydrogenase: HS1_000325.
  Succinate <=> Succinyl-CoA. ATP + Succinate + CoA <=> ADP + Orthophosphate + Succinyl-CoA (R00405, EC 6.2.1.5). Catalysed by succinyl-CoA synthetase alpha subunit: HS1_001282; succinyl-CoA synthetase beta subunit: HS1_001281.
